Organism: Fragaria vesca
Source: MapMan bin assignment (PLAZA 5.0)

Genes assigned to this bin (1):
- FvH4_2g23670

MapMan bin: Protein translocation > chloroplast > inner envelope Sec2 post-import insertion system > component SecY2
Identifier: 23.1.4.2
Parent bin: Protein translocation > chloroplast > inner envelope Sec2 post-import insertion system
